Organism: Solanum tuberosum
Source: MapMan bin assignment (Mercator4 v7, UniTato)

Genes assigned to this bin (1):
- Soltu.DM.04G011020

MapMan bin: Cytoskeleton organisation > microtubular network > Kinesin microtubule-based motor protein activities > Kinesin-14-type motor protein activities > kinesin motor protein *(KIN14i)
Identifier: 20.1.3.12.6
Parent bin: Cytoskeleton organisation > microtubular network > Kinesin microtubule-based motor protein activities > Kinesin-14-type motor protein activities
